A KEGG organism pathway
Organism: Rhodoblastus sp. SSC7 (Prokaryotes > Bacteria > Alphaproteobacteria > Rhodoblastus)
Genes are placed on KEGG's reference pathway by orthology. The organism may not use every step.
Only part of this genome's gene assignments is listed here.

## Interactions and regulation (reference wiring, genes placed by orthology)
* Key: -> activation, -| inhibition, => induced expression, =| repressed expression, --- binding, -+- dissociation, ..> indirect effect, -/- lost interaction, ... state change.
* lpxA -> KDO2-lipid A

## Genes
* lpxA (HZY79_13265): acyl-ACP--UDP-N-acetylglucosamine O-acyltransferase [K00677; EC 2.3.1.129]
* HZY79_12625: N-acetylmuramoyl-L-alanine amidase [K01448; EC 3.5.1.28]
* HZY79_05835: efflux RND transporter periplasmic adaptor subunit [K03585]
* HZY79_10690: Do family serine endopeptidase [K04771; EC 3.4.21.107]

The pathway described above: Cationic antimicrobial peptide (CAMP) resistance - Rhodoblastus sp. SSC7
KEGG pathway rhj01503
Class: Human Diseases > Drug resistance: antimicrobial

Cationic antimicrobial peptides (CAMPs) play an important role in host defense against microbial infection and are key components of the innate immune response. These are found among all classes of life ranging from prokaryotes to humans. In addition to the natural peptides, thousands of synthetic variants have been produced. CAMPs weaken the integrity of the bacterial inner and outer membranes and subsequently kill bacterial cells. On the other hand, bacteria have developed a number of mechanisms against CAMPs. These resistance mechanisms include decreased affinity to CAMPs by substitution of anionic cell surface constituents with cationic molecules; biosynthesis and crosslinking of cell envelope components; external trapping mechanisms that bind or neutralize the CAMPs by direct secretion of proteins, or the release of CAMPs binding molecules from the host cell surface; membrane efflux pumps; and production of peptidases.
